bivalirudin pharmacodynamics pathway
Canis lupus familiaris, Rat Genome Database Pathway Ontology annotations

The pathway of bivalirudin-target interaction and of the biochemical or physiological responses to drug. The drug is a bivalent direct thrombin inhibitor. Genetic variations can cause differences in the response of the organism to the drug.

Identifier: PW:0002149
Parent terms: is a bivalirudin drug pathway
Evidence codes: ISO sequence orthology

Genes annotated directly: ISO from SMPDB (20):
- COL1A1 (collagen type I alpha 1 chain)
- F10 (coagulation factor X)
- F11 (coagulation factor XI)
- F12 (coagulation factor XII)
- F13A1 (coagulation factor XIII A chain)
- F13B (coagulation factor XIII B chain)
- F2 (coagulation factor II, thrombin)
- F3 (coagulation factor III, tissue factor)
- F5 (coagulation factor V)
- F7 (coagulation factor VII)
- F8 (coagulation factor VIII)
- F9 (coagulation factor IX)
- FGA (fibrinogen alpha chain)
- FGB (fibrinogen beta chain)
- FGG (fibrinogen gamma chain)
- GGCX (gamma-glutamyl carboxylase)
- KLKB1 (kallikrein B1)
- PLAT (plasminogen activator, tissue type)
- PLG (plasminogen)
- VKORC1 (vitamin K epoxide reductase complex subunit 1)
